Purine nucleoside salvage in Pichia kudriavzevii

Class: Purine metabolism. Proteins placed by automatic annotation (unreviewed entries).

Member: purine-nucleoside phosphorylase (EC 2.4.2.1). Genes: C5L36_0C07100 (A0A099NZ80)
  a purine D-ribonucleoside + phosphate = a purine nucleobase + alpha-D-ribose 1-phosphate [RHEA:19805]
